A KEGG organism pathway
Organism: Eremothecium gossypii (Eukaryotes > Fungi > Ascomycetes > Saccharomycetes)
Projected from a reference pathway through KEGG orthologs, so not all of it need apply to this organism.

[Reactions]
- L-Glutamate => 2-Oxoglutarate. L-Glutamate + NAD+ + H2O <=> 2-Oxoglutarate + Ammonia + NADH + H+ (R00243, EC 1.4.1.2). Catalysed by glutamate dehydrogenase: AGOS_AGL040C.
- Taurine => 5-L-Glutamyl-taurine. (5-L-Glutamyl)-peptide + Taurine <=> Peptide + 5-L-Glutamyl-taurine (R01687, EC 2.3.2.2). Catalysed by gamma-glutamyltranspeptidase / glutathione hydrolase: AGOS_AAR144W.

The pathway described above: Taurine and hypotaurine metabolism - Eremothecium gossypii
KEGG pathway ago00430
Class: Metabolism > Metabolism of other amino acids
